A KEGG organism pathway
Organism: Chlorocebus sabaeus (green monkey) (Eukaryotes > Animals > Mammals > Primates)
Derived from the reference map by orthology, which does not show that the pathway is active here.

Interactions and regulation (reference wiring, genes placed by orthology)
* Hyaluronate activates SIGLEC9.
* SIGLEC9 indirectly inhibits the complex of CYBB + CYBA + NCF1 + NCF2 + RAC1/RAC2 + NCF4.
* The complex of CYBB + CYBA + NCF1 + NCF2 + RAC1/RAC2 + NCF4 activates Hydrogen peroxide/Superoxide.
* Hydrogen peroxide/Superoxide indirectly activates ELANE.
* ELANE changes state to ELANE.
* 103223675 [FCGR3] activates SYK.
* SYK activates MAP3K7.
* MAP3K7 activates MAP2K1/MAP2K2 by phosphorylation.
* MAP2K1/MAP2K2 activates MAPK1/MAPK3 by phosphorylation.
* MAPK1/MAPK3 indirectly activates the complex of CYBB + CYBA + NCF1 + NCF2 + RAC1/RAC2 + NCF4.
* RAF1 activates MAP2K1/MAP2K2 by phosphorylation.
* TLR7/TLR8 indirectly activates the complex of CYBB + CYBA + NCF1 + NCF2 + RAC1/RAC2 + NCF4.
* 12-O-Tetradecanoylphorbol 13-acetate indirectly activates PRKCA/PRKCB/PRKCG.
* PRKCA/PRKCB/PRKCG activates ATG7.
* PRKCA/PRKCB/PRKCG indirectly activates the complex of CYBB + CYBA + NCF1 + NCF2 + RAC1/RAC2 + NCF4.
* 103224088 [IGH] group (103224088 [IGH], 103229820 [IGH], 103229828 [IGH], 103229838 [IGH], 103229839 [IGH], 103229845 [IGH], 103229849 [IGH], 103229850 [IGH], 103229864 [IGH], 103229935 [IGH], 103229939 [IGH], 103229942 [IGH], 103229943 [IGH], 103247608 [IGH]) binds FCGR1A and FCGR2A.
* FCGR2A binds SYK.
* SYK activates PLCB3 group (PLCB3, PLCB2, PLCB4, PLCB1, PLCG1, PLCG2) and PIK3CA group (PIK3CA, PIK3CD, PIK3CB, PIK3R1, PIK3R3, PIK3R2).
* SYK indirectly activates MAPK1/MAPK3.
* PLCB3 group activates Diacylglycerol and D-myo-Inositol 1,4,5-trisphosphate.
* Diacylglycerol activates PRKCA/PRKCB/PRKCG.
* PIK3CA group activates Phosphatidylinositol-3,4,5-trisphosphate.
* Phosphatidylinositol-3,4,5-trisphosphate activates AKT1/AKT3/AKT2 and NFKB1/RELA.
* AKT1/AKT3/AKT2 indirectly activates MTOR.
* MTOR indirectly activates ATG7.
* SRC activates FCGR1A, FCGR2A, ITGAM/ITGB2, ITGAL/ITGB2, CLEC7A, ITGAM, CR1L/CR1 and C5AR1.
* CLEC7A binds SYK.
* ITGAL/ITGB2 binds SYK.
* ITGAM/ITGB2 binds SYK.
* C5AR1 binds SYK.
* C5AR1 indirectly activates Calcium cation.
* Calcium cation indirectly activates PADI4.
* PADI4 changes state to PADI4.
* CR1L/CR1 binds SYK.
* CR1L/CR1 indirectly activates Calcium cation.
* ITGAM binds SYK.
* ITGAM indirectly activates Calcium cation.
* VDAC1 group (VDAC1, VDAC2, VDAC3, SLC25A31, SLC25A4, SLC25A5, SLC25A6, PPIF, 103220507 [SLC25A4S]) indirectly activates Hydrogen peroxide/Superoxide.
* MPO changes state to MPO.
* beta-D-Glucan activates ITGAM/ITGB2 and ITGAL/ITGB2.
* beta-D-Glucan activates CLEC7A.
* Mannan activates ITGAM/ITGB2 and ITGAL/ITGB2.
* Formylmethionyl-leucyl-phenylalanine methyl ester activates FPR1/FPR2/FPR3.
* FPR1/FPR2/FPR3 indirectly activates PLCB3 group and PIK3CA group.
* C3 activates ITGAM.
* C3 activates CR1L/CR1.
* C5 activates C5AR1.
* Lipopolysaccharide activates TLR2 and TLR4.
* TLR4 indirectly activates MAPK13 group (MAPK13, MAPK14, MAPK11, MAPK12).
* TLR2 indirectly activates MAPK1/MAPK3.
* The complex of ITGA2B + ITGB3 binds FGA/FGB/FGG.
* FGA/FGB/FGG binds ITGAM/ITGB2.
* 103237177 [HMGB1] activates TLR2 and TLR4.
* VWF binds ITGAM/ITGB2.
* CASP4 activates GSDMD.
* SELP activates SELPLG.
* 103237177 [HMGB1] activates AGER.
* CASP1/103248363 [CASP1]/103248933 [CASP1] activates GSDMD.

Genes
* 103215020: actin, cytoplasmic 2-like [K05692]
* 103215048: histone H3.3 type 2-like [K11253]
* 103215240: histone H3-like centromeric protein A [K11253]
* 103215243: histone H3.3C-like [K11253]
* VDAC3 (103215691): voltage dependent anion channel 3 [K15041]
* PPIF (103215933): peptidylprolyl isomerase F [K09565; EC 5.2.1.8]
* VDAC2 (103215964): voltage dependent anion channel 2 [K15040]
* MACROH2A2 (103216062): H2A histone family member Y2 [K11251]
* 103216306: histone H3.3-like [K11253]
* 103217237: actin, cytoplasmic 2-like [K05692]
* HAT1 (103217315): histone acetyltransferase 1 [K11303; EC 2.3.1.48]
* HDAC4 (103218195): histone deacetylase 4 [K11406; EC 3.5.1.98]
* VWF (103218442): von Willebrand factor [K03900]
* CLEC7A (103218570): C-type lectin domain family 7 member A [K10074]
* H4C16 (103218674): histone cluster 4, H4 [K11254]
* H2AJ (103218675): H2A histone family member J [K11251]
* C5 (103218914): complement C5 [K03994]
* TLR4 (103218937): toll like receptor 4 [K10160]
* 103219323: actin, cytoplasmic 1 [K05692]
* SYK (103219736): spleen associated tyrosine kinase [K05855; EC 2.7.10.2]
* ITGB2 (103220048): integrin subunit beta 2 [K06464]
* 103220507: ADP/ATP translocase 2-like [K05863]
* PIK3CA (103221212): phosphatidylinositol-4,5-bisphosphate 3-kinase catalytic subunit alpha [K00922; EC 2.7.1.153]
* MAPK13 (103221595): mitogen-activated protein kinase 13 [K04441; EC 2.7.11.24]
* MAPK14 (103221596): mitogen-activated protein kinase 14 [K04441; EC 2.7.11.24]
* 103221619: histone H3.3-like [K11253]
* AGER (103221709): advanced glycosylation end-product specific receptor [K19722]
* H2BC17 (103221933): histone cluster 1, H2bo [K11252]
* H2AC17 (103221935): histone cluster 1, H2am [K11251]
* 103221936: histone H2A type 1-J [K11251]
* 103221937: histone H2B type 1-M [K11252]
* 103221938: histone H4-like [K11254]
* 103221939: histone H2A type 1-H-like [K11251]
* 103221940: histone H2B type 1-N [K11252]
* HIST1H2AL (103221943): histone cluster 1, H2al [K11251]
* HIST1H3J (103221945): histone H3.1-like [K11253]
* 103221946: histone H3.1 [K11253]
* 103221947: histone H2A type 1 [K11251]
* 103221948: histone H2B type 1-F/J/L [K11252]
* H2AC12 (103221968): histone H2A type 1-H [K11251]
* 103221969: histone H2B type 1-J [K11252]
* H2AC11 (103221970): histone H2A type 1 [K11251]
* H4C9 (103221971): histone H4 [K11254]
* H2BC12 (103221972): histone H2B type 1-K [K11252]
* 103221993: histone H4 [K11254]
* 103221994: histone H2B type 1 [K11252]
* 103221995: histone H3.1-like [K11253]
* 103221996: histone H2B type 1-F/J/L-like [K11252]
* 103221997: histone H2A type 1-D [K11251]
* 103221998: histone H2B type 1 [K11252]
* 103222000: histone H4-like [K11254]
* 103222001: histone H2B type 1 [K11252]
* 103222003: histone H2A type 1 [K11251]
* 103222004: histone H3.1 [K11253]
* 103222007: histone H4 [K11254]
* 103222008: histone H4 [K11254]
* 103222010: histone H2B type 1-like [K11252]
* H2BC5 (103222011): histone H2B type 1-M-like [K11252]
* H2AC6 (103222014): histone H2A type 1-C [K11251]
* H2BC4 (103222015): histone H2B type 1 [K11252]
* 103222017: histone H3.1 [K11253]
* H4C2 (103222018): histone H3.1-like [K11253]
* H2BC3 (103222019): histone H2B type 1-B [K11252]
* 103222030: histone H2B type 1-A-like [K11252]
* H2BC1 (103222031): histone H2B type 1-A [K11252]
* H2AC1 (103222032): histone H2A type 1-A [K11251]
* 103222369: uncharacterized LOC103222369 [K11253]
* 103222373: uncharacterized LOC103222373 [K11253]
* PIK3R1 (103222594): phosphoinositide-3-kinase regulatory subunit 1 [K02649]
* MAPK1 (103222941): mitogen-activated protein kinase 1 [K04371; EC 2.7.11.24]
* NCF4 (103223257): neutrophil cytosolic factor 4 [K08012]
* RAC2 (103223272): ras-related C3 botulinum toxin substrate 2 (rho family, small GTP binding protein Rac2) [K07860]
* MAPK11 (103223551): mitogen-activated protein kinase 11 [K04441; EC 2.7.11.24]
* MAPK12 (103223553): mitogen-activated protein kinase 12 [K04441; EC 2.7.11.24]
* HDAC10 (103223554): histone deacetylase 10 [K18671; EC 3.5.1.98]
* 103223675: low affinity immunoglobulin gamma Fc region receptor III [K06463]
* FCGR2A (103223676): Fc fragment of IgG receptor IIa [K06472]
* 103224088: uncharacterized LOC103224088 [K06856]
* PIK3R3 (103224900): phosphoinositide-3-kinase regulatory subunit 3 [K02649]
* HDAC1 (103225192): histone deacetylase 1 [K06067; EC 3.5.1.98]
* PADI4 (103225502): peptidyl arginine deiminase 4 [K24669; EC 3.5.3.15]
* MTOR (103225615): mechanistic target of rapamycin [K07203; EC 2.7.11.1]
* PIK3CD (103225637): phosphatidylinositol-4,5-bisphosphate 3-kinase catalytic subunit delta [K00922; EC 2.7.1.153]
* H2AZ2 (103226127): H2A histone family member V [K11251]
* HDAC9 (103226420): histone deacetylase 9 [K11409; EC 3.5.1.98]
* H2BK1 (103227249): late histone H2B.L4-like [K11252]
* RELA (103227364): RELA proto-oncogene, NF-kB subunit [K04735]
* CAMP (103227575): cathelicidin antimicrobial peptide [K13916]
* ATG7 (103228012): autophagy related 7 [K08337]
* RAF1 (103228031): Raf-1 proto-oncogene, serine/threonine kinase [K04366; EC 2.7.11.1]
* HDAC11 (103228040): histone deacetylase 11 [K11418; EC 3.5.1.98]
* CTSG (103228742): cathepsin G [K01319; EC 3.4.21.20]
* AKT1 (103229784): AKT serine/threonine kinase 1 [K04456; EC 2.7.11.1]
* 103229820: putative V-set and immunoglobulin domain-containing-like protein IGHV4OR15-8 [K06856]
* 103229828: putative V-set and immunoglobulin domain-containing-like protein IGHV4OR15-8 [K06856]
* PRKCB (103229829): protein kinase [K19662; EC 2.7.11.13]
* 103229838: putative V-set and immunoglobulin domain-containing-like protein IGHV4OR15-8 [K06856]
* 103229839: uncharacterized LOC103229839 [K06856]
* 103229845: putative V-set and immunoglobulin domain-containing-like protein IGHV4OR15-8 [K06856]
* 103229849: putative V-set and immunoglobulin domain-containing-like protein IGHV4OR15-8 [K06856]
* 103229850: putative V-set and immunoglobulin domain-containing-like protein IGHV4OR15-8 [K06856]
* 103229864: uncharacterized LOC103229864 [K06856]
* 103229935: uncharacterized LOC103229935 [K06856]
* 103229939: putative V-set and immunoglobulin domain-containing-like protein IGHV4OR15-8 [K06856]
* 103229942: uncharacterized LOC103229942 [K06856]
* 103229943: uncharacterized LOC103229943 [K06856]
* 103229948: histone H2B type 3-A [K11252]
* H2BC26 (103229949): histone cluster 3, H2bb [K11252]
* H2AC25 (103229950): histone cluster 3, H2a [K11251]
* H3-4 (103229954): histone cluster 3, H3 [K11253]
* CR1L (103230172): complement C3b/C4b receptor 1 like [K04011]
* 103230365: histone H3.3-like [K11253]
* NCF2 (103230452): neutrophil cytosolic factor 2 [K08010]
* MAPK3 (103230532): mitogen-activated protein kinase 3 [K04371; EC 2.7.11.24]
* SELP (103230618): selectin P [K06496]
* 103230823: actin-like [K05692]
* AKT3 (103230869): AKT serine/threonine kinase 3 [K04456; EC 2.7.11.1]
* H3-3A (103231004): H3 histone, family 3A [K11253]
* CR1 (103231020): complement C3b/C4b receptor 1 (Knops blood group) [K04011]
* ITGAM (103231383): integrin subunit alpha M [K06461]
* CLCN4 (103231584): chloride voltage-gated channel 4 [K05012]
* TLR7 (103231601): toll like receptor 7 [K05404]
* TLR8 (103231602): toll like receptor 8 [K10170]
* ITGAL (103231906): integrin subunit alpha L [K05718]
* HDAC6 (103231941): histone deacetylase 6 [K11407; EC 3.5.1.98]
* CLCN5 (103231978): chloride voltage-gated channel 5 [K05012]
* 103232061: histone H3.3-like [K11253]
* HDAC8 (103232180): histone deacetylase 8 [K11405; EC 3.5.1.98]
* 103232262: histone H3.3-like [K11253]
* 103232425: histone H2B type F-M-like [K11252]
* 103232427: histone H2B type F-M [K11252]
* 103232429: histone H2B type W-T-like [K11252]
* 103232430: histone H2B type W-T [K11252]
* 103232431: histone H2B type F-M-like [K11252]
* H2AB1 (103232850): histone H2A-Bbd type 2/3-like [K11251]
* 103232851: histone H2A-Bbd type 2/3-like [K11251]
* PLCB3 (103233299): phospholipase [K05858; EC 3.1.4.11]
* PLCG2 (103233371): phospholipase [K05859; EC 3.1.4.11]
* CYBA (103233451): cytochrome b-245 light chain [K08009]
* ELANE (103233572): elastase, neutrophil expressed [K01327; EC 3.4.21.37]
* AZU1 (103233574): azurocidin 1 [K24665]
* MAP2K2 (103233717): mitogen-activated protein kinase kinase 2 [K04369; EC 2.7.12.2]
* C3 (103234342): complement C3 [K03990]
* PIK3R2 (103234391): phosphoinositide-3-kinase regulatory subunit 2 [K02649]
* AKT2 (103234702): AKT serine/threonine kinase 2 [K04456; EC 2.7.11.1]
* C5AR1 (103234937): complement C5a receptor 1 [K04010]
* SIGLEC9 (103235118): sialic acid binding Ig like lectin 9 [K06740]
* FPR1 (103235144): formyl peptide receptor 1 [K04172]
* FPR2 (103235147): formyl peptide receptor 2 [K04173]
* FPR3 (103235155): formyl peptide receptor 3 [K04173]
* PRKCG (103235232): protein kinase [K19663; EC 2.7.11.13]
* H2AZ1 (103236032): histone H2A.Z [K11251]
* NFKB1 (103236047): nuclear factor kappa [K02580]
* 103236164: histone H2A.Z [K11251]
* SLC25A31 (103236238): solute carrier family 25 member 31 [K05863]
* TLR2 (103236415): toll-like receptor 2 [K10159]
* FGB (103236419): fibrinogen beta chain [K03904]
* FGA (103236420): fibrinogen alpha chain [K03903]
* FGG (103236421): fibrinogen gamma chain [K03905]
* CLCN3 (103236517): chloride voltage-gated channel 3 [K05012]
* SLC25A4 (103236621): solute carrier family 25 member 4 [K05863]
* 103237177: high mobility group protein B1 [K10802]
* GSDMD (103237567): gasdermin D [K20917]
* HDAC7 (103238208): histone deacetylase 7 [K11408; EC 3.5.1.98]
* SELPLG (103239073): selectin P ligand [K06544]
* 103239354: histone deacetylase 1-like [K06067; EC 3.5.1.98]
* MAP3K7 (103240115): mitogen-activated protein kinase kinase kinase 7 [K04427; EC 2.7.11.25]
* HDAC2 (103240535): histone deacetylase 2 [K06067; EC 3.5.1.98]
* 103240948: actin, cytoplasmic 2-like [K05692]
* PIK3CB (103241599): phosphatidylinositol-4,5-bisphosphate 3-kinase catalytic subunit beta [K00922; EC 2.7.1.153]
* GP1BA (103242552): glycoprotein Ib platelet alpha subunit [K06261]
* MPO (103242854): myeloperoxidase [K10789; EC 1.11.2.2]
* H3-3B (103243033): H3 histone, family 3B [K11253]
* PRKCA (103243171): protein kinase [K02677; EC 2.7.11.13]
* ITGB3 (103243277): integrin subunit beta 3 [K06493]
* ITGA2B (103243322): integrin subunit alpha 2b [K06476]
* HDAC5 (103243334): histone deacetylase 5 [K11406; EC 3.5.1.98]
* ACTG1 (103243719): actin gamma 1 [K05692]
* VDAC1 (103244541): voltage dependent anion channel 1 [K05862]
* MACROH2A1 (103244568): core histone macro-H2A.1 [K11251]
* HDAC3 (103244700): histone deacetylase 3 [K11404; EC 3.5.1.98]
* MAP2K1 (103245451): mitogen-activated protein kinase kinase 1 [K04368; EC 2.7.12.2]
* AQP9 (103245558): aquaporin 9 [K09877]
* PLCB2 (103245842): phospholipase [K05858; EC 3.1.4.11]
* PLCG1 (103245987): phospholipase [K01116; EC 3.1.4.11]
* SRC (103246384): SRC proto-oncogene, non-receptor tyrosine kinase [K05704; EC 2.7.10.2]
* PLCB4 (103246591): phospholipase [K05858; EC 3.1.4.11]
* NCF1 (103246614): neutrophil cytosolic factor 1 [K08011]
* PLCB1 (103246657): phospholipase [K05858; EC 3.1.4.11]
* RAC1 (103246815): ras-related C3 botulinum toxin substrate 1 (rho family, small GTP binding protein Rac1) [K04392]
* ACTB (103246953): actin beta [K05692]
* 103247139: histone H3.3-like [K11253]
* FCGR1A (103247163): high affinity immunoglobulin gamma Fc receptor I [K06498]
* 103247165: histone H2B type 2-F [K11252]
* 103247166: histone H3-like [K11253]
* H2BC21 (103247167): histone cluster 2 H2B family member e [K11252]
* HIST2H2AC (103247168): histone cluster 2 H2A family member c [K11251]
* H2AC21 (103247169): histone cluster 2 H2A family member b [K11251]
* SLC25A5 (103247334): solute carrier family 25 member 5 [K05863]
* 103247374: histone H3.3-like [K11253]
* CYBB (103247465): cytochrome b-245 heavy chain [K21421; EC 1.-.-.-]
* SLC25A6 (103247519): solute carrier family 25 member 6 [K05863]
* 103247608: uncharacterized LOC103247608 [K06856]
* 103247785: histone H2A type 2-A [K11251]
* H3C15 (103247786): histone H3 [K11253]
* H4C15 (103247796): histone H4 [K11254]
* 103248363: caspase-1-like [K01370; EC 3.4.22.36]
* CASP1 (103248365): caspase 1 [K01370; EC 3.4.22.36]
* CASP4 (103248367): caspase 4 [K04394; EC 3.4.22.57, 3.4.22.64]
* H2AX (103248619): histone H2AX [K11251]
* 103248933: caspase-1-like [K01370; EC 3.4.22.36]

Compounds on the reference map, across all species
Hydrogen peroxide; DNA; Calcium cation; Diacylglycerol; Lipopolysaccharide; Mannan; Hyaluronate; beta-D-Glucan; Superoxide; D-myo-Inositol 1,4,5-trisphosphate; 12-O-Tetradecanoylphorbol 13-acetate; Phosphatidylinositol-3,4,5-trisphosphate; Formylmethionyl-leucyl-phenylalanine methyl ester

This pathway is Neutrophil extracellular trap formation - Chlorocebus sabaeus (green monkey).
KEGG pathway csab04613
Class: Organismal Systems > Immune system

Neutrophils play a central role in innate immune defense. One of the mechanisms of neutrophil action is the formation of neutrophil extracellular traps (NETs), the extracellular structures composed of chromatin coated with histones, proteases and granular and cytosolic proteins that help catch and kill microorganisms. NETs are formed by a process known as "NETosis" that can be triggered by microorganisms and endogenous stimuli, such as damage-associated molecular patterns and immune complexes, and involves activation in most cases of nicotinamide adenine dinucleotide phosphate (NADPH)-oxidase, which produces reactive oxygen species (ROS). Recent study has reported that there are two different mechanisms of NETosis, including a lytic NETosis and a vital NETosis. Lytic NETosis begins with nuclear delobulation and the disassembly of the nuclear envelope and continues with loss of cellular polarization, chromatin decondensation and plasma membrane rupture. Vital NETosis can occur independently of cell death and involves the secreted expulsion of nuclear chromatin that is accompanied by the release of granule proteins through degranulation.

Related pathways
* MAPK signaling pathway; Calcium signaling pathway; Autophagy - animal; PI3K-Akt signaling pathway; Complement and coagulation cascades; Platelet activation; Toll-like receptor signaling pathway; NOD-like receptor signaling pathway; Fc gamma R-mediated phagocytosis
